# Amino acid metabolism > biosynthesis > shikimate family > shikimate pathway > 3-deoxy-D-arabino-heptulosonate 7-phosphate (DAHP) synthase

Organism: Ananas comosus
Source: MapMan bin assignment (PLAZA 5.0)

Genes assigned to this bin (4):
- LOC109721025 (phospho-2-dehydro-3-deoxyheptonate aldolase 2, chloroplastic-like)
- LOC109707692 (phospho-2-dehydro-3-deoxyheptonate aldolase 1, chloroplastic-like)
- LOC109713325 (phospho-2-dehydro-3-deoxyheptonate aldolase 2, chloroplastic-like)
- LOC109706050 (phospho-2-dehydro-3-deoxyheptonate aldolase 2, chloroplastic-like)

Identifier: 4.1.5.1.1
Parent bin: Amino acid metabolism > biosynthesis > shikimate family > shikimate pathway
